Non-phosphorylated Entner-Doudoroff pathway in Francisella tularensis sub tularensis SCHU S4

Genome GCF_000008985.1 (Gammaproteobacteria); 3 of 11 orthologous groups present.

- Gdh, Glucose 1-dehydrogenase (COG1063; EC 1.1.1.47): FTT_RS03685 (WP_003020520.1, 351 aa)
- Gad, Gluconate dehydratase (COG4948; EC 4.2.1.39): FTT_RS03810 (WP_003020563.1, 232 aa), FTT_RS09850 (WP_227644113.1, 84 aa)
- GarK, Glycerate 2-kinase (COG1929; EC 2.7.1.165): FTT_RS09865 (WP_003020637.1, 200 aa), FTT_RS09870 (WP_003020640.1, 140 aa)
Not found in this genome: Gld (COG2303), Gnl (COG3386), GntK (COG3265), GntF (COG1070), CutA (COG1529), CutB (COG1319), CutC (COG2080), GckA (COG2379)
